A KEGG organism pathway
Organism: Burkholderia glumae BGR1 (Prokaryotes > Bacteria > Betaproteobacteria > Burkholderia)
Derived from the reference map by orthology, which does not show that the pathway is active here.

[Genes]
bglu_1g02780: Preprotein translocase SecY [K03076]
bglu_1g02440: preprotein translocase subunit SecE [K03073]
bglu_1g25950: preprotein translocase subunit SecG [K03075]
bglu_1g06050: preprotein translocase subunit SecD [K03072]
bglu_1g06040: preprotein translocase subunit SecF [K03074]
bglu_1g06060: preprotein translocase subunit YajC [K03210]
bglu_1g34380: Putative inner membrane protein translocase component YidC [K03217]
bglu_1g04710: Preprotein translocase, SecA subunit [K03070; EC 7.4.2.8]
bglu_1g31760: Protein-export protein SecB [K03071]
bglu_1g04920: Signal recognition particle protein [K03106; EC 3.6.5.4]
bglu_1g31400: Signal recognition particle-docking protein FtsY [K03110]
bglu_1g03420: Twin argininte translocase protein A [K03116]
bglu_1g07950: Twin-arginine translocation protein, TatA/E family subunit [K03116]
bglu_1g03430: sec-independent translocase [K03117]
bglu_1g03440: Sec-independent protein translocase TatC [K03118]
bglu_1g09630: Peptidase S26A, signal peptidase I [K03100; EC 3.4.21.89]
bglu_2g19260: Signal peptidase I [K03100; EC 3.4.21.89]
bglu_1g28780: signal peptidase II [K03101; EC 3.4.23.36]

The pathway described above: Protein export - Burkholderia glumae BGR1
KEGG pathway bgl03060
Class: Genetic Information Processing > Folding, sorting and degradation
